Methionine Metabolism in Corynebacterium freneyi DNF00450
Subsystem of EMBL GEMs Corynebacterium freneyi DNF00450, a genome-scale metabolic model of Corynebacterium freneyi DNF00450. It holds 12 reactions and 14 genes.
The model file names no subsystems; reactions are grouped by the subsystem or pathway that their identifiers have in BiGG, VMH, KEGG or MetaCyc, so a group may be only a fragment of its pathway.

1. Cystathionine b-lyase, EC 4.4.1.8
   L-Cystathionine + H2O => L-Homocysteine + Ammonium + Pyruvate  (cytosol)
   Genes: WP_035119870.1 or WP_084082865.1

2. Adenosylhomocysteinase, EC 3.3.1.1
   S-Adenosyl-L-homocysteine + H2O <=> Adenosine + L-Homocysteine  (cytosol)
   Genes: WP_035122921.1

3. Homocysteine S-methyltransferase, EC 2.1.1.10
   S-Adenosyl-L-methionine + L-Homocysteine => S-Adenosyl-L-homocysteine + H+ + L-Methionine  (cytosol)
   Genes: WP_084082586.1

4. S-adenosylhomocysteine nucleosidase, EC 3.2.2.9
   S-Adenosyl-L-homocysteine + H2O => Adenine + S-Ribosyl-L-homocysteine  (cytosol)
   Genes: WP_035119967.1

5. Methionine adenosyltransferase, EC 2.5.1.6
   ATP + H2O + L-Methionine => S-Adenosyl-L-methionine + Phosphate + Diphosphate  (cytosol)
   Genes: WP_035124006.1

6. Methionine oxidation (spontaneous)
   Hydrogen peroxide + L-Methionine => H2O + L-Methionine Sulfoxide  (cytosol)
   Genes: none (spontaneous)

7. L-methionine-S-oxide reductase, EC 1.8.4.14
   L-Methionine Sulfoxide + Reduced thioredoxin => H2O + L-Methionine + Oxidized thioredoxin  (cytosol)
   Genes: (WP_035121641.1 and WP_052053962.1) or (WP_052053962.1 and WP_084082723.1)

8. Methionine oxidation 2 (spontaneous)
   Hydrogen peroxide + L-Methionine => H2O + L-methionine-R-sulfoxide  (cytosol)
   Genes: none (spontaneous)

9. L-methionine-R-sulfoxide reductase, EC 1.8.4.14
   L-methionine-R-sulfoxide + Reduced thioredoxin => H2O + L-Methionine + Oxidized thioredoxin  (cytosol)
   Genes: WP_035121881.1

10. Methionine synthase, EC 2.1.1.13
   5-Methyltetrahydrofolate + L-Homocysteine => H+ + L-Methionine + 5,6,7,8-Tetrahydrofolate  (cytosol)
   Genes: WP_035120651.1

11. Homoserine O trans acetylase, EC 2.3.1.31
   Acetyl-CoA + L-Homoserine <=> Coenzyme A + O Acetyl L homoserine  (cytosol)
   Genes: WP_035119864.1 or WP_035123601.1

12. O acetylhomoserine  thiol  lyase, EC 2.5.1.49
   Hydrogen sulfide + O Acetyl L homoserine => Acetate + H+ + L-Homocysteine  (cytosol)
   Genes: WP_035121032.1

Genes: WP_035122921.1, WP_035119967.1, WP_035121032.1, WP_035119870.1, WP_084082865.1, WP_084082586.1, WP_035119864.1, WP_035123601.1, WP_035124006.1, WP_035120651.1, WP_035121641.1, WP_052053962.1, WP_084082723.1, WP_035121881.1